# Predicted complex BCKDHB-CD1A-PPM1K
Organism: Homo sapiens
Complex Portal accession: CPX-12290

Components:
- CD1A (T-cell surface glycoprotein CD1a, UniProt P06126)
- BCKDHB (2-oxoisovalerate dehydrogenase subunit beta, mitochondrial, UniProt P21953)
- PPM1K (Protein phosphatase Mn(2+)-dependent 1K, UniProt Q8N3J5)

hu.MAP: huMAP3_14495.1
Evidence: machine learning method evidence used in automatic assertion (ECO:0008004)